Organism: Brassica oleracea
Source: MapMan bin assignment (PLAZA 5.0)

Genes assigned to this bin (1):
- BolC3t21593H

MapMan bin: Protein translocation > nucleus > nucleocytoplasmic transport > nuclear pore complex (NPC) > cytoplasmic filaments > nucleoporin (NUP214)
Identifier: 23.5.1.1.7.1
Parent bin: Protein translocation > nucleus > nucleocytoplasmic transport > nuclear pore complex (NPC) > cytoplasmic filaments
